Heme O biosynthesis in Melaminivora suipulveris

Class: Porphyrin-containing compound metabolism. Proteins placed by automatic annotation (unreviewed entries).

Sub-pathway: heme O from protoheme
Step 1 of 1: heme o synthase (EC 2.5.1.141). Genes: ctaB (C6568_12540, A0A2R3QEA6)
  heme b + (2E,6E)-farnesyl diphosphate + H2O = Fe(II)-heme o + diphosphate [RHEA:28070]
